# Cysteine and methionine metabolism - Leishmania panamensis
KEGG pathway lpan00270
Organism: Leishmania panamensis (Eukaryotes > Protists > Euglenozoa > Kinetoplasts)
Projected from a reference pathway through KEGG orthologs, so not all of it need apply to this organism.
Only part of this genome's gene assignments is listed here.
Class: Metabolism > Amino acid metabolism

Methionine salvage pathway (module M00034, complete in this genome):
1) L-Methionine => S-Adenosyl-L-methionine. Orthophosphate + Diphosphate + S-Adenosyl-L-methionine <=> ATP + L-Methionine + H2O (R00177, EC 2.5.1.6). Catalysed by S-adenosylmethionine synthetase: METK (LPMP_303480).
2) S-Adenosyl-L-methionine => S-Adenosylmethioninamine. S-Adenosyl-L-methionine + H+ <=> S-Adenosylmethioninamine + CO2 (R00178, EC 4.1.1.50). Catalysed by S-adenosylmethionine decarboxylase: ADOMETC (LPMP_303070).
3) S-Adenosylmethioninamine => 5'-Methylthioadenosine. Reaction R01920.
4) 5'-Methylthioadenosine => 5-Methylthio-D-ribose. Reaction R01401.
5) 5-Methylthio-D-ribose => S-Methyl-5-thio-D-ribose 1-phosphate. Reaction R04143.
6) S-Methyl-5-thio-D-ribose 1-phosphate <=> S-Methyl-5-thio-D-ribulose 1-phosphate (R04420, EC 5.3.1.23). Catalysed by methylthioribose-1-phosphate isomerase: LPMP_355050.
7) S-Methyl-5-thio-D-ribulose 1-phosphate => 2,3-Diketo-5-methylthiopentyl-1-phosphate. S-Methyl-5-thio-D-ribulose 1-phosphate <=> 2,3-Diketo-5-methylthiopentyl-1-phosphate + H2O (R07392, EC 4.2.1.109). Catalysed by methylthioribulose-1-phosphate dehydratase: LPMP_281950.
8) 2,3-Diketo-5-methylthiopentyl-1-phosphate => 2-Hydroxy-3-keto-5-methylthiopentenyl-1-phosphate. Reaction R07393.
9) 2-Hydroxy-3-keto-5-methylthiopentenyl-1-phosphate => 1,2-Dihydroxy-5-(methylthio)pent-1-en-3-one. Reaction R07394.
- Alternative to steps 8-9: 2,3-Diketo-5-methylthiopentyl-1-phosphate => 1,2-Dihydroxy-5-(methylthio)pent-1-en-3-one. 2,3-Diketo-5-methylthiopentyl-1-phosphate + H2O <=> 1,2-Dihydroxy-5-(methylthio)pent-1-en-3-one + Orthophosphate (R07395, EC 3.1.3.77). Catalysed by enolase-phosphatase E1: LPMP_356060.
10) 1,2-Dihydroxy-5-(methylthio)pent-1-en-3-one => 4-Methylthio-2-oxobutanoic acid. 1,2-Dihydroxy-5-(methylthio)pent-1-en-3-one + Oxygen <=> 4-Methylthio-2-oxobutanoic acid + Formate (R07364, EC 1.13.11.54). Catalysed by 1,2-dihydroxy-3-keto-5-methylthiopentene dioxygenase: LPMP_205150.
11) 4-Methylthio-2-oxobutanoic acid => L-Methionine. 4-Methylthio-2-oxobutanoic acid + L-Glutamate <=> L-Methionine + 2-Oxoglutarate (R07396, EC 2.6.1.5). Catalysed by tyrosine aminotransferase: TAT (LPMP_352430).

Further reactions:
- L-Homoserine => O-Phospho-L-homoserine. ATP + L-Homoserine <=> ADP + O-Phospho-L-homoserine (R01771, EC 2.7.1.39). Catalysed by homoserine kinase: LPMP_303040.
- L-Cystathionine => L-Homocysteine. L-Cystathionine + H2O <=> L-Homocysteine + Ammonia + Pyruvate (R01286, EC 4.4.1.13). Catalysed by kynurenine---oxoglutarate transaminase / cysteine-S-conjugate beta-lyase / glutamine---phenylpyruvate transaminase: LPMP_331400.
- L-Serine + L-Homocysteine => L-Cystathionine. L-Serine + L-Homocysteine <=> L-Cystathionine + H2O (R01290, EC 4.2.1.22). Catalysed by cystathionine beta-synthase: CYSB (LPMP_170210).
- L-Serine <=> O-Acetyl-L-serine. L-Serine + Acetyl-CoA <=> O-Acetyl-L-serine + CoA (R00586, EC 2.3.1.30). Catalysed by serine O-acetyltransferase: SAT (LPMP_202580).
- 1,2-Dihydroxy-5-(methylthio)pent-1-en-3-one => 3-(Methylthio)propanoate. 1,2-Dihydroxy-5-(methylthio)pent-1-en-3-one + Oxygen <=> 3-(Methylthio)propanoate + Formate + CO (R07363, EC 1.13.11.53). Catalysed by 1,2-dihydroxy-3-keto-5-methylthiopentene dioxygenase: LPMP_205150.
- (S)-2-Aminobutanoate => gamma-L-Glutamyl-L-2-aminobutyrate. ATP + L-Glutamate + (S)-2-Aminobutanoate <=> ADP + Orthophosphate + gamma-L-Glutamyl-L-2-aminobutyrate (R10993, EC 6.3.2.2). Catalysed by glutamate---cysteine ligase catalytic subunit: GSH1 (LPMP_181620).
- gamma-L-Glutamyl-L-2-aminobutyrate => Ophthalmate. ATP + gamma-L-Glutamyl-L-2-aminobutyrate + Glycine <=> ADP + Orthophosphate + Ophthalmate (R10994, EC 6.3.2.3). Catalysed by glutathione synthase: LPMP_140880.
- L-Cysteine <=> Pyruvate. L-Cysteine + H2O <=> Hydrogen sulfide + Pyruvate + Ammonia (R00782, EC 4.4.1.13). Catalysed by kynurenine---oxoglutarate transaminase / cysteine-S-conjugate beta-lyase / glutamine---phenylpyruvate transaminase: LPMP_331400.
- Mercaptopyruvate => Pyruvate. Mercaptopyruvate + Thioredoxin <=> Hydrogen sulfide + Pyruvate + Thioredoxin disulfide (R03105, EC 2.8.1.2). Catalysed by thiosulfate/3-mercaptopyruvate sulfurtransferase: MST-1 (LPMP_050950), MST-2 (LPMP_050970).
- L-Cystine => Thiocysteine. L-Cystine + H2O <=> Pyruvate + Ammonia + Thiocysteine (R02408, EC 4.4.1.13). Catalysed by kynurenine---oxoglutarate transaminase / cysteine-S-conjugate beta-lyase / glutamine---phenylpyruvate transaminase: LPMP_331400.
- (2R)-3-Sulfolactate <=> 3-Sulfopyruvate. (2R)-3-Sulfolactate + NAD+ <=> 3-Sulfopyruvate + NADH + H+ (R07136, EC 1.1.1.37). Catalysed by malate dehydrogenase: CMDH (LPMP_283010); malate dehydrogenase: LPMP_190680, MMDH (LPMP_200180), LPMP_200190, LPMP_200200, LPMP_200210.

Modules complete in this genome:
- Cysteine biosynthesis, serine => cysteine (M00021)
- Methionine salvage pathway (M00034)
